Gut microbiome atlas model msp_1856: Phenylalanine, tyrosine and tryptophan biosynthesis
Organism: unclassified Anaeroplasmataceae (metagenomic species pangenome msp_1856)
7 reactions.
The model file names no subsystems; reactions are grouped by the subsystem or pathway that their identifiers have in BiGG, VMH, KEGG or MetaCyc, so a group may be only a fragment of its pathway.

reaction | equation | compartment | EC | gene rule | PMID
Phosphoenolpyruvate:D-erythrose-4-phosphate | H2O + Phosphoenolpyruvate + D-Erythrose4-phosphate -> Phosphate + H+ + DAHP | cytosol | 2.5.1.54, 4.1.2.15 | - | -
2-Dehydro-3-deoxy-D-arabino-heptonate 7-phosphate phosphate-lyase | DAHP -> Phosphate + H+ + 5-Dehydroquinate | cytosol | 4.2.3.4, 4.6.1.3 | - | -
3-Dehydroquinate hydro-lyase | 5-Dehydroquinate -> H2O + 3-Dehydroshikimate | cytosol | 4.2.1.10 | - | -
Shikimate:NADP+ 5-oxidoreductase | NADP + Shikimate <-> NADPH + H+ + 3-Dehydroshikimate | cytosol | 1.1.1.25, 1.1.1.282 | - | -
ATP:shikimate 3-phosphotransferase | ATP + Shikimate -> ADP + 3-phosphoshikimate | cytosol | 2.7.1.71 | - | -
Phosphoenolpyruvate:3-phosphoshikimate | Phosphoenolpyruvate + 3-phosphoshikimate <-> Phosphate + H+ + 5-O--1-Carboxyvinyl-3-phosphoshikimate | cytosol | 2.5.1.19 | - | -
5-O-(1-Carboxyvinyl)-3-phosphoshikimate phosphate-lyase | 5-O--1-Carboxyvinyl-3-phosphoshikimate -> Phosphate + H+ + Chorismate | cytosol | 4.2.3.5 | - | -